Organism: Aspergillus aculeatus ATCC 16872. Proteins placed by automatic annotation (unreviewed entries).

Sub-pathway: L-alpha-aminoadipate from 2-oxoglutarate
Step 1 of 5: homocitrate synthase (EC 2.3.3.14). Genes: ASPACDRAFT_112448 (A0A1L9X721)
  acetyl-CoA + 2-oxoglutarate + H2O = (2R)-homocitrate + CoA + H(+) [RHEA:12929]
Step 3 of 5: homoaconitate hydratase (EC 4.2.1.36). Genes: ASPACDRAFT_1896977 (A0A1L9X009)
  (2R,3S)-homoisocitrate = cis-homoaconitate + H2O [RHEA:15485]

Sub-pathway: L-lysine from L-alpha-aminoadipate (fungal route)
Step 1 of 3: L-2-aminoadipate reductase (EC 1.2.1.95); L-aminoadipate-semialdehyde dehydrogenase (EC 1.2.1.31). Genes: ASPACDRAFT_112572 (A0A1L9X795)
  (S)-2-amino-6-oxohexanoate + AMP + diphosphate + NADP(+) = L-2-aminoadipate + NADPH + ATP + H(+) [RHEA:46936]
  (S)-2-amino-6-oxohexanoate + NADP(+) + H2O = L-2-aminoadipate + NADPH + 2 H(+) [RHEA:12304]
  (S)-2-amino-6-oxohexanoate + NAD(+) + H2O = L-2-aminoadipate + NADH + 2 H(+) [RHEA:12308]
Step 3 of 3: saccharopine dehydrogenase (NAD(+), L-lysine-forming) (EC 1.5.1.7). Genes: ASPACDRAFT_49386 (A0A1L9X9V1)
  L-saccharopine + NAD(+) + H2O = L-lysine + 2-oxoglutarate + NADH + H(+) [RHEA:12440]

Pathway: L-lysine biosynthesis via AAA pathway (amino-acid biosynthesis) in Aspergillus aculeatus ATCC 16872.
